FAD biosynthesis in Rhizomicrobium palustre

Class: Cofactor biosynthesis. Proteins placed by automatic annotation (unreviewed entries).

Sub-pathway: FAD from FMN
Step 1 of 1: FAD synthase (EC 2.7.7.2); riboflavin kinase (EC 2.7.1.26). Genes: FHS83_002383 (A0A846N0Q5)
  FMN + ATP + H(+) = FAD + diphosphate [RHEA:17237]
  riboflavin + ATP = FMN + ADP + H(+) [RHEA:14357]
